A KEGG organism pathway
Organism: Flavivirga eckloniae (Prokaryotes > Bacteria > Bacteroidota > Flavivirga)
Genes are placed on KEGG's reference pathway by orthology. The organism may not use every step.

[Interactions and regulation (reference wiring, genes placed by orthology)]
- C1H87_05450 [MMAB]/C1H87_22390 [MMAB] activates Cob(II)alamin by binding.
- Cobamide coenzyme activates C1H87_06310 [MUT]/C1H87_06320 [MUT].
- Cobamide coenzyme binds C1H87_03045 [MMAA].
- C1H87_03045 [MMAA] binds C1H87_06310 [MUT]/C1H87_06320 [MUT].

[Genes]
- C1H87_05450: ATP:cob(I)alamin adenosyltransferase [K00798; EC 2.5.1.17]
- C1H87_22390: ATP:cob(I)alamin adenosyltransferase [K00798; EC 2.5.1.17]
- C1H87_03045: methylmalonyl Co-A mutase-associated GTPase MeaB [K07588; EC 3.6.5.-]
- C1H87_06310: methylmalonyl-CoA mutase [K01847; EC 5.4.99.2]
- C1H87_06320: methylmalonyl-CoA mutase [K01847; EC 5.4.99.2]
- C1H87_15890: 5-methyltetrahydrofolate--homocysteine methyltransferase [K00548; EC 2.1.1.13]
- metH (C1H87_15900): methionine synthase [K00548; EC 2.1.1.13]

Name of this pathway: Cobalamin transport and metabolism - Flavivirga eckloniae
KEGG pathway fek04980
Class: Organismal Systems > Digestive system
